AGORA2 Lactobacillus salivarius salivarius UCC118: Fructose and mannose metabolism
Organism: Lactobacillus salivarius salivarius UCC118
11 reactions and 13 genes.
Reactions are grouped by the subsystem they have in other AGORA2 strains.

1. D-Fructose 1-Phosphate D-Glyceraldehyde-3-Phosphate-Lyase, EC 4.1.2.13
   D-Fructose 1-phosphate ⇌ Dihydroxyacetone phosphate + D-Glyceraldehyde  (cytoplasm)
   Genes: 362948.14.peg.485
   Rhea 30854; KEGG R02568; MetaNetX MNXR99460

2. Rhamnulose-1-phosphate aldolase, EC 4.1.2.19
   L-Rhamnulose 1-phosphate ⇌ Dihydroxyacetone phosphate + (S)-lactaldehyde  (cytoplasm)
   Genes: 362948.14.peg.1860
   MetaNetX MNXR84117

3. Hexokinase (D-Fructose:ATP), EC 2.7.1.1, 2.7.1.4
   ATP + D-Fructose → ADP + D-Fructose 6-phosphate + proton  (cytoplasm)
   KEGG R00867; MetaNetX MNXR100614

4. D-Fructose-6-phosphate D-erythrose-4-phosphate-lyase, EC 4.1.2.22
   D-Fructose 6-phosphate + hydrogenphosphate → Acetyl phosphate + D-Erythrose 4-phosphate + Water  (cytoplasm)
   Genes: 362948.14.peg.1592 or 362948.14.peg.2077
   MetaNetX MNXR84793

5. mannitol-1-phosphate 5-dehydrogenase, EC 1.1.1.17
   D-Mannitol 1-phosphate + Nicotinamide adenine dinucleotide ⇌ D-Fructose 6-phosphate + proton + Nicotinamide adenine dinucleotide - reduced  (cytoplasm)
   Genes: 362948.14.peg.1713
   MetaNetX MNXR83262

6. Mannose-6-Phosphate Isomerase, EC 5.3.1.8
   D-Mannose 6-phosphate ⇌ D-Fructose 6-phosphate  (cytoplasm)
   Genes: 362948.14.peg.1708
   KEGG R01819; MetaNetX MNXR101382

7. sorbitol-6-phosphate dehydrogenase, EC 1.1.1.140
   Nicotinamide adenine dinucleotide + D-Sorbitol 6-phosphate ⇌ D-Fructose 6-phosphate + proton + Nicotinamide adenine dinucleotide - reduced  (cytoplasm)
   Genes: 362948.14.peg.2020
   MetaNetX MNXR84172

8. Alpha-galactosidase (EC 3.2.1.22)
   Water + mannotriose (beta-1,4) ⇌ D-Galactose + Melibiose  (cytoplasm)
   Genes: 362948.14.peg.1084 or (362948.14.peg.461 and 362948.14.peg.462)
   MetaNetX MNXR79744

9. Phosphomannomutase, EC 5.4.2.8
   D-Mannose 1-phosphate ⇌ D-Mannose 6-phosphate  (cytoplasm)
   Genes: 362948.14.peg.1250
   Rhea 11143; KEGG R01818; MetaNetX MNXR101729

10. L-rhamnose isomerase, EC 5.3.1.14
   L-Rhamnose ⇌ L-Rhamnulose  (cytoplasm)
   Genes: 362948.14.peg.1859
   MetaNetX MNXR4630

11. rhamnulokinase, EC 2.7.1.5
   ATP + L-Rhamnulose → ADP + proton + L-Rhamnulose 1-phosphate  (cytoplasm)
   Genes: 362948.14.peg.1857
   MetaNetX MNXR4631

Genes: 362948.14.peg.1592, 362948.14.peg.2077, 362948.14.peg.485, 362948.14.peg.1713, 362948.14.peg.1708, 362948.14.peg.1084, 362948.14.peg.461, 362948.14.peg.462, 362948.14.peg.1250, 362948.14.peg.1859, 362948.14.peg.1857, 362948.14.peg.1860, 362948.14.peg.2020